Organism: Achromobacter aloeverae. Proteins placed by automatic annotation (unreviewed entries).

Other members. Genes: C7R54_00335 (A0A4Q1HRG7)

Pathway: pectin degradation (glycan metabolism) in Achromobacter aloeverae.
